1,4-dihydroxy-2-naphthoate biosynthesis in Photobacterium malacitanum

Class: Quinol/quinone metabolism. Proteins placed by automatic annotation (unreviewed entries).

Sub-pathway: 1,4-dihydroxy-2-naphthoate from chorismate
Step 1 of 7: isochorismate synthase (EC 5.4.4.2). Genes: menF (PMAL9190_02037, A0A1Y6MGB9)
  chorismate = isochorismate [RHEA:18985]
Step 2 of 7: 2-succinyl-5-enolpyruvyl-6-hydroxy-3-cyclohexene-1-carboxylic-acid synthase (EC 2.2.1.9). Genes: menD (PMAL9190_02038, A0A1Y6MIP8)
  isochorismate + 2-oxoglutarate + H(+) = 5-enolpyruvoyl-6-hydroxy-2-succinyl-cyclohex-3-ene-1-carboxylate + CO2 [RHEA:25593]
Step 3 of 7: 2-succinyl-6-hydroxy-2,4-cyclohexadiene-1-carboxylate synthase (EC 4.2.99.20). Genes: menH (PMAL9190_02039, A0A1Y6MID5)
  5-enolpyruvoyl-6-hydroxy-2-succinyl-cyclohex-3-ene-1-carboxylate = (1R,6R)-6-hydroxy-2-succinyl-cyclohexa-2,4-diene-1-carboxylate + pyruvate [RHEA:25597]
Step 4 of 7: o-succinylbenzoate synthase (EC 4.2.1.113). Genes: menC (PMAL9190_02040, A0A1Y6MIR5)
  (1R,6R)-6-hydroxy-2-succinyl-cyclohexa-2,4-diene-1-carboxylate = 2-succinylbenzoate + H2O [RHEA:10196]
Step 6 of 7: 1,4-dihydroxy-2-naphthoyl-CoA synthase (EC 4.1.3.36). Genes: menB (PMAL9190_00339, A0A1Y6M8I7)
  2-succinylbenzoyl-CoA + H(+) = 1,4-dihydroxy-2-naphthoyl-CoA + H2O [RHEA:26562]
